Organism: Mus musculus (translated from human by orthology)
Evidence: text mining, prediction, high-throughput screens or automatic expansion of pathway diagrams; not curated as such by hand

Text-mined or predicted regulation:
1. Transcription factors without a cited paper, each regulates transcription of [this gene product]: Ctcf, E2f1, E2f4, Hnf4a, Mitf, Sox2 [PAZAR, DoRothEA confidence D]; Gabpa [ENCODE-proximal]

Target: Ndufb9
Identifier: Q9CQJ8
Protein name: NADH dehydrogenase [ubiquinone] 1 beta subcomplex subunit 9